Arginine biosynthesis in Fretibacterium fastidiosum SGP1

Genome GCF_000210715.1 (Synergistota); 4 of 12 orthologous groups present.

- ArgA, N-acetylglutamate synthase (COG1246; EC 2.3.1.1): SY1_RS00215 (WP_015555786.1, 138 aa)
- ArgE, Acetylornithine deacetylase (COG0624; EC 3.5.1.16): SY1_RS03800 (WP_208872757.1, 389 aa), SY1_RS03935 (WP_015556255.1, 406 aa), SY1_RS04525 (WP_015556328.1, 380 aa), SY1_RS11645 (WP_208873862.1, 393 aa)
- ArgF, Ornithine carbamoyltransferase (COG0078; EC 2.1.3.3): SY1_RS01490 (WP_208872544.1, 330 aa)
- ArgH, Argininosuccinate lyase (COG0165; EC 4.3.2.1): SY1_RS00370 (WP_015555804.1, 461 aa)
Not found in this genome: ArgJ (COG1364), ArgB (COG0548), ArgC (COG0002), ArgD (COG0160), ArgD (COG4992), CarA (COG0505), CarB (COG0458), ArgG (COG0137)
